L-isoleucine biosynthesis I (from threonine)

Organism: Cucumis sativus
Source: CucumberCyc enzyme list, placed on PMN pathways by enzyme name (computationally predicted pathway/genome database)

Reactions in order:
1. L-threonine => (Z)-2-aminobutenoate + H2O (RXN-15122)
   enzyme: threonine deaminase, encoded by Cucsa.124970, Cucsa.124980, Cucsa.124990, Cucsa.125000
2. (Z)-2-aminobutenoate => 2-iminobutanoate (RXN-15121; spontaneous)
3. 2-iminobutanoate + H2O => 2-oxobutanoate + ammonium (EC 3.5.99.10; RXN-15123; spontaneous)
   follows step 1
4. H+ + pyruvate + 2-oxobutanoate => (S)-2-aceto-2-hydroxybutanoate + CO2 (EC 2.2.1.6; ACETOOHBUTSYN-RXN)
   no enzyme is linked to this step in the database
   follows step 1
5. H+ + (S)-2-aceto-2-hydroxybutanoate + NADPH => (R)-2,3-dihydroxy-3-methylpentanoate + NADP+ (EC 1.1.1.86; ACETOOHBUTREDUCTOISOM-RXN)
   no enzyme is linked to this step in the database
6. (R)-2,3-dihydroxy-3-methylpentanoate => (3S)-3-methyl-2-oxopentanoate + H2O (EC 4.2.1.9; DIHYDROXYMETVALDEHYDRAT-RXN)
   no enzyme is linked to this step in the database
7. L-glutamate + (3S)-3-methyl-2-oxopentanoate => L-isoleucine + 2-oxoglutarate (EC 2.6.1.42; BRANCHED-CHAINAMINOTRANSFERILEU-RXN)
   no enzyme is linked to this step in the database

Genes (4): Cucsa.124970, Cucsa.124980, Cucsa.124990, Cucsa.125000

Identifier: ILEUSYN-PWY
Pathway class: L-isoleucine Biosynthesis
Part of: superpathway of branched chain amino acid biosynthesis; superpathway of L-isoleucine biosynthesis I; superpathway of isoleucine and valine biosynthesis
Linked pathways: L-threonine -> L-threonine biosynthesis
Evidence in the reference record: experimental

Summary (from the reference record of this pathway):
All three branched-chain amino acids, leucine, isoleucine and valine, are essential amino acids, which human and animals must obtain from their diet. The biosynthesis pathways in plants are largely inferred from microbial pathways. Valine and leucine are both derived from pyruvate. Their biosynthesis shares the same initial steps. On the other hand, isoleucine is derived from threonine. However, the isoleucine biosynthesis pathway is almost parallel to valine biosynthesis, except for its first step which involves a threonine deaminase. These two pathways share four common enzymes, each enzyme has dual substrate specificity. Many steps in the branched-chain amino acid biosynthesis pathways are commercially significant targets for herbicides. They include threonine deaminase, acetolactate synthase, and ketol-acid reductoisomerase. This pathway occurs in plastids.
